# Lipoic acid metabolism - Sulfitobacter rhodophyticola
KEGG pathway srhd00785
Organism: Sulfitobacter rhodophyticola (Prokaryotes > Bacteria > Alphaproteobacteria > Sulfitobacter)
The steps and any description are KEGG's general ones. This genome's genes are matched to them by orthology.
Only part of this genome's gene assignments is listed here.
Class: Metabolism > Metabolism of cofactors and vitamins

Lipoic acid biosynthesis, plants and bacteria, octanoyl-ACP => dihydrolipoyl-E2/H (module M00881, complete in this genome):
(1) Octanoyl-[acp] => [Lipoyl-carrier protein E2]-N6-octanoyl-L-lysine. Reaction R12427.
(2) [Lipoyl-carrier protein E2]-N6-octanoyl-L-lysine => Enzyme N6-(dihydrolipoyl)lysine. [Lipoyl-carrier protein E2]-N6-octanoyl-L-lysine + [Fe-S] cluster scaffold protein carrying a [4Fe-4S]2+ cluster + 2 S-Adenosyl-L-methionine + 2 Reduced [2Fe-2S] ferredoxin + 8 H+ <=> Enzyme N6-(dihydrolipoyl)lysine + [Fe-S] cluster scaffold protein + 2 Hydrogen sulfide + 4 Fe2+ + 2 L-Methionine + 2 5'-Deoxyadenosine + 2 Oxidized [2Fe-2S] ferredoxin (R12423, EC 2.8.1.8). Catalysed by lipoyl synthase: lipA (AB4X18_05205).
(3) From the substrate of step 1: Octanoyl-[acp] => [Glycine cleavage system H]-N6-octanoyl-L-lysine. Reaction R12428.
(4) [Glycine cleavage system H]-N6-octanoyl-L-lysine => Dihydrolipoylprotein. [Glycine cleavage system H]-N6-octanoyl-L-lysine + [Fe-S] cluster scaffold protein carrying a [4Fe-4S]2+ cluster + 2 S-Adenosyl-L-methionine + 2 Reduced [2Fe-2S] ferredoxin + 8 H+ <=> Dihydrolipoylprotein + [Fe-S] cluster scaffold protein + 2 Hydrogen sulfide + 4 Fe2+ + 2 L-Methionine + 2 5'-Deoxyadenosine + 2 Oxidized [2Fe-2S] ferredoxin (R12424, EC 2.8.1.8). Catalysed by lipoyl synthase: lipA.

Further reactions:
* Pyruvate + Thiamin diphosphate => 2-(alpha-Hydroxyethyl)thiamine diphosphate. Pyruvate + Thiamin diphosphate <=> 2-(alpha-Hydroxyethyl)thiamine diphosphate + CO2 (R00014, EC 1.2.4.1). Catalysed by pyruvate dehydrogenase E1 component subunit alpha: pdhA (AB4X18_03375).
* 2-(alpha-Hydroxyethyl)thiamine diphosphate + Enzyme N6-(lipoyl)lysine <=> [Dihydrolipoyllysine-residue acetyltransferase] S-acetyldihydrolipoyllysine + Thiamin diphosphate (R03270, EC 1.2.4.1). Catalysed by pyruvate dehydrogenase E1 component subunit alpha: pdhA.
* Enzyme N6-(dihydrolipoyl)lysine <=> Enzyme N6-(lipoyl)lysine. Enzyme N6-(dihydrolipoyl)lysine + NAD+ <=> Enzyme N6-(lipoyl)lysine + NADH + H+ (R07618, EC 1.8.1.4). Catalysed by dihydrolipoyl dehydrogenase: lpdA (AB4X18_03455), lpdA (AB4X18_10425).
* Dihydrolipoylprotein <=> Lipoylprotein. Dihydrolipoylprotein + NAD+ <=> Lipoylprotein + NADH + H+ (R03815, EC 1.8.1.4). Catalysed by dihydrolipoyl dehydrogenase: lpdA.

Modules complete in this genome:
* Lipoic acid biosynthesis, plants and bacteria, octanoyl-ACP => dihydrolipoyl-E2/H (M00881)
